# Vesicle trafficking > post-Golgi trafficking > clathrin coated vesicle (CCV) machinery > AP-1 trans-Golgi network cargo adaptor complex > large subunit gamma (AP1G)

Organism: Oryza alta
Source: MapMan bin assignment (PLAZA 5.0)

Genes assigned to this bin (3):
- GWHGAZTO037098
- GWHGAZTO072928
- GWHGAZTO085962

Identifier: 22.3.1.2.1
Parent bin: Vesicle trafficking > post-Golgi trafficking > clathrin coated vesicle (CCV) machinery > AP-1 trans-Golgi network cargo adaptor complex
